Butanoate metabolism - Limosilactobacillus mucosae
KEGG pathway lmu00650
Organism: Limosilactobacillus mucosae (Prokaryotes > Bacteria > Bacilli > Limosilactobacillus)
Derived from the reference map by orthology, which does not show that the pathway is active here.
Class: Metabolism > Carbohydrate metabolism

## Reactions
Acetyl-CoA <=> Acetoacetyl-CoA. 2 Acetyl-CoA <=> CoA + Acetoacetyl-CoA (R00238, EC 2.3.1.9). Catalysed by acetyl-CoA C-acetyltransferase: LBLM1_07370.
Acetoacetyl-CoA + Acetyl-CoA => (S)-3-Hydroxy-3-methylglutaryl-CoA. (S)-3-Hydroxy-3-methylglutaryl-CoA + CoA <=> Acetyl-CoA + H2O + Acetoacetyl-CoA (R01978, EC 2.3.3.10). Catalysed by hydroxymethylglutaryl-CoA synthase: LBLM1_07285.
Succinate semialdehyde => Succinate. Succinate semialdehyde + NAD+ + H2O <=> Succinate + NADH + H+ (R00713, EC 1.2.1.16). Catalysed by succinate-semialdehyde dehydrogenase / glutarate-semialdehyde dehydrogenase: LBLM1_04695.
Succinate semialdehyde => Succinate. Succinate semialdehyde + NADP+ + H2O <=> Succinate + NADPH + H+ (R00714, EC 1.2.1.16, 1.2.1.79). Catalysed by succinate-semialdehyde dehydrogenase / glutarate-semialdehyde dehydrogenase: LBLM1_04695.
(R)-Acetoin <=> (R,R)-Butane-2,3-diol. (R,R)-Butane-2,3-diol + NAD+ <=> (R)-Acetoin + NADH + H+ (R02946, EC 1.1.1.4). Catalysed by (R,R)-butanediol dehydrogenase / meso-butanediol dehydrogenase / diacetyl reductase: LBLM1_04105; meso-butanediol dehydrogenase / (S,S)-butanediol dehydrogenase / diacetyl reductase: LBLM1_00730, LBLM1_01975.
Diacetyl => (R)-Acetoin. (R)-Acetoin + NAD+ <=> Diacetyl + NADH + H+ (R02855, EC 1.1.1.303). Catalysed by (R,R)-butanediol dehydrogenase / meso-butanediol dehydrogenase / diacetyl reductase: LBLM1_04105; meso-butanediol dehydrogenase / (S,S)-butanediol dehydrogenase / diacetyl reductase: LBLM1_00730, LBLM1_01975.
Diacetyl => (S)-Acetoin. Diacetyl + NADH + H+ <=> (S)-Acetoin + NAD+ (R09078, EC 1.1.1.304). Catalysed by meso-butanediol dehydrogenase / (S,S)-butanediol dehydrogenase / diacetyl reductase: LBLM1_00730, LBLM1_01975.
(S)-Acetoin <=> (S,S)-Butane-2,3-diol. (S,S)-Butane-2,3-diol + NAD+ <=> (S)-Acetoin + NADH + H+ (R03707, EC 1.1.1.76). Catalysed by meso-butanediol dehydrogenase / (S,S)-butanediol dehydrogenase / diacetyl reductase: LBLM1_00730, LBLM1_01975.
Butanal => Butanoyl-CoA. Butanal + CoA + NAD+ <=> Butanoyl-CoA + NADH + H+ (R01172, EC 1.2.1.10). Catalysed by acetaldehyde dehydrogenase / alcohol dehydrogenase: LBLM1_09530.
(S)-3-Hydroxybutanoyl-CoA <=> Acetoacetyl-CoA. (S)-3-Hydroxybutanoyl-CoA + NADP+ <=> Acetoacetyl-CoA + NADPH + H+ (R01976, EC 1.1.1.157). Catalysed by 3-hydroxybutyryl-CoA dehydrogenase: LBLM1_06270.
meso-2,3-Butanediol <=> (S)-Acetoin. meso-2,3-Butanediol + NAD+ <=> (S)-Acetoin + NADH + H+ (R10504, EC 1.1.1.-). Catalysed by (R,R)-butanediol dehydrogenase / meso-butanediol dehydrogenase / diacetyl reductase: LBLM1_04105.
meso-2,3-Butanediol <=> (R)-Acetoin. meso-2,3-Butanediol + NAD+ <=> (R)-Acetoin + NADH + H+ (R10505, EC 1.1.1.-). Catalysed by meso-butanediol dehydrogenase / (S,S)-butanediol dehydrogenase / diacetyl reductase: LBLM1_00730, LBLM1_01975.
